One subsystem of AGORA2 Streptococcus pasteurianus ATCC 43144, a genome-scale metabolic model of Streptococcus pasteurianus ATCC 43144, version 2.01: 8 reactions and 2 genes.

- Glyceraldehyde 3-phosphate + H+ + Pyruvate -> CO2 + 1-deoxy-D-xylulose 5-phosphate in the cytosol. 1-deoxy-D-xylulose 5-phosphate synthase (EC 4.1.3.37), encoded by SGPB_RS06290.
- 1-deoxy-D-xylulose 5-phosphate + H+ + NADPH -> 2-C-methyl-D-erythritol 4-phosphate + NADP+ in the cytosol. 1-deoxy-D-xylulose reductoisomerase (EC 1.1.1.267), no gene assigned.
- 2-C-methyl-D-erythritol 4-phosphate + CTP + H+ -> 4-(cytidine 5-diphospho)-2-C-methyl-D-erythritol + Diphosphate in the cytosol. 2-C-methyl-D-erythritol 4-phosphate cytidylyltransferase (EC 2.7.7.60), no gene assigned.
- 4-(cytidine 5-diphospho)-2-C-methyl-D-erythritol + ATP -> 2-phospho-4-(cytidine 5-diphospho)-2-C-methyl-D-erythritol + ADP + H+ in the cytosol. 4-(cytidine 5-diphospho)-2-C-methyl-D-erythritol kinase (EC 2.7.1.148), encoded by SGPB_RS00560.
- 2-phospho-4-(cytidine 5-diphospho)-2-C-methyl-D-erythritol -> 2-C-methyl-D-erythritol 2,4-cyclodiphosphate + CMP in the cytosol. 2-C-methyl-D-erythritol 2,4-cyclodiphosphate synthase (EC 4.6.1.12), no gene assigned.
- 2-C-methyl-D-erythritol 2,4-cyclodiphosphate + NADH -> 1-hydroxy-2-methyl-2-(E)-butenyl 4-diphosphate + H2O + NAD+ in the cytosol. 2C-methyl-D-erythritol 2,4 cyclodiphosphate dehydratase (EC 1.17.7.1), no gene assigned.
- 1-hydroxy-2-methyl-2-(E)-butenyl 4-diphosphate + H+ + NADH -> Dimethylallyl diphosphate + H2O + NAD+ in the cytosol. 1-hydroxy-2-methyl-2-(E)-butenyl 4-diphosphate reductase (dmpp) (EC 1.17.1.2), no gene assigned.
- all-trans-Heptaprenyl diphosphate + Isopentenyl diphosphate -> all-trans-Octaprenyl diphosphate + Diphosphate in the cytosol. all-trans-Heptaprenyltransferase (EC 2.5.1.90), no gene assigned.

Genes: SGPB_RS00560, SGPB_RS06290

Subsystem: Terpenoid backbone biosynthesis